Clusters of the STRING functional association network
Organism: Escherichia coli CFT073

Mixed, incl. Ankyrin repeat, and SNF2, N-terminal: apaH, hepA, c0438, yahD, yahE, c0441
Nitrogen utilization, and Sulfur metabolism: c0471, tauA, tauB, tauC, tauD, ycbE, ycbM, ycbN, ycbO, ycbP, ycdG, rutF, rutE, ycdJ, ycdK, ycdL, rutA, ycdC, ydfG, glpR, glpG, glpE
Sulfur metabolism: c0471, tauA, tauB, tauC, tauD, ycbE, ycbM, ycbN, ycbO, ycbP
Mixed, incl. Monooxygenase, and FMN reductase activity: ycbE, ycbM, ycbN, ycbO, ycbP
Nitrogen utilization: rutF, ycdJ, ycdK, ycdL, rutA
Mixed, incl. Ammonia-lyase activity, and Thiolester hydrolase activity: gloB, c0463, yaiM, adhC, yaiN, c0467, c0468, c0469, c0470, thiJ, rnk, ycbL, ydhF, ydhL, ydhM, nemA, gloA, sdaA, yedU, yegS, yeiG, yfcD, yfcE, yfcG, c2891, yfdC, dsdX, dsdA, sdaC, sdaB, yghU, ygjU, c3870, yhaR, tdcC, tdcB, tdcA, tdcR, c4536, cycA
Mixed, incl. Ammonia-lyase activity, and Serine transport: gloB, thiJ, rnk, ycbL, ydhF, ydhL, ydhM, nemA, gloA, sdaA, yedU, dsdX, dsdA, sdaC, sdaB, ygjU, c3870, yhaR, tdcC, tdcB, tdcA, tdcR, c4536, cycA
Mixed, incl. L-serine ammonia-lyase activity, and Serine transport: rnk, sdaA, dsdX, dsdA, sdaC, sdaB, ygjU, c3870, yhaR, tdcC, tdcB, tdcA, tdcR, cycA
Serine dehydratase beta chain, and D-amino acid transport: sdaA, dsdX, dsdA, sdaC, sdaB, c3870
L-threonine catabolic process to propionate, and Threonine transport: yhaR, tdcC, tdcB, tdcA, tdcR
DJ-1/PfpI, and Metallo-beta-lactamase: gloB, thiJ, ycbL, gloA, yedU, c4536
Mixed, incl. S-formylglutathione hydrolase, and Glutathione S-transferase, N-terminal domain: c0463, yaiM, adhC, yaiN, c0467, c0468, c0469, c0470, yegS, yeiG, yfcD, yfcE, yfcG, c2891, yfdC, yghU
Mixed, incl. S-formylglutathione hydrolase, and YaiO family, OMP domain: c0463, yaiM, adhC, yaiN, c0467, c0468, c0469, c0470, yeiG, yghU
S-formylglutathione hydrolase, and Metal-sensitive transcriptional repressor: yaiM, adhC, yaiN, yeiG, yghU
DNA topoisomerase, type IIA-like domain superfamily: yacG, gyrA, parC, parE, gyrB
Mixed, incl. NAD+ kinase activity, and Calcineurin-like phosphoesterase domain, lpxH-type: yegS, yfcD, yfcE, yfcG, yfdC
Mixed, incl. Aldo/keto reductase family, and Alcohol dehydrogenase, iron-type, conserved site: yafB, c0413, c0414, c0417, yajO, mgsA, c2117, c2118, c2119, ydjE, ydjF, ydjG, ydjH, ydjI, ydjJ, ydjK, ydjL, yeaC, yeaA, yeaE, yeaF, c2885, yghZ, yqhC, yqhD, c3746, gldA
Aldo/keto reductase family, and Alcohol dehydrogenase, iron-type, conserved site: yafB, c0413, c0414, c0417, yajO, mgsA, c2117, c2118, c2119, ydjG, yeaE, yeaF, yghZ, yqhC, yqhD, c3746, gldA
Aldo/keto reductase family, and Glycerol metabolism: yafB, c0413, c0414, c0417, yajO, mgsA, ydjG, yghZ, yqhC, yqhD, c3746, gldA
Mixed, incl. Alcohol dehydrogenase, iron-type, conserved site, and Methylglyoxal metabolic process: mgsA, ydjG, yqhC, yqhD, c3746, gldA
Aldo/keto reductase, conserved site, and Aldo/keto reductase family: yafB, c0413, c0414, c0417, yghZ
Mixed, incl. Aldo-keto reductase, and Cell outer membrane: c2117, c2118, c2119, yeaE, yeaF
Mixed, incl. Alcohol dehydrogenase, zinc-type, conserved site, and Major facilitator, sugar transporter-like: ydjE, ydjF, ydjH, ydjI, ydjJ, ydjK, ydjL, yeaC, yeaA, c2885
Alcohol dehydrogenase, zinc-type, conserved site, and Phosphomethylpyrimidine kinase: ydjH, ydjI, ydjJ, ydjK, ydjL
Mixed, incl. Type II protein secretion system complex, and Cell aggregation: ybcH, nfrA, nfrB, ycdP, ycdQ, ycdR, ycdS, c1170, c1257, c1273, c1274, ycfX, ybcU, c1704, yciQ, pqqL, yddB, yddA, c1956, yegI, yegK, yegL, yehI, yfaL, c3652, c3655, c3664, yghD, c3702, c3703, yhbX, pinO, yheD, yheE, yheF, yheG, hofF, hofG, hofH, yheH, yheI, yheJ, yheK, pshM, hofD, yheB, yhhZ, yrhA, yihF, yihL, yihM, yihN, yjjJ
Mixed, incl. Type II protein secretion system complex, and Autochaperone domain type 1: ybcH, nfrA, nfrB, c1257, c1273, c1274, ycfX, ybcU, c1704, yciQ, pqqL, yddB, yddA, yegI, yegK, yegL, yehI, yfaL, c3655, c3664, yghD, c3702, c3703, yhbX, pinO, yheD, yheE, yheF, yheG, hofF, hofG, hofH, yheH, yheI, yheJ, yheK, pshM, hofD, yheB, yhhZ, yrhA, yihF, yihL, yihM, yihN, yjjJ
Mostly uncharacterized, incl. Autochaperone domain type 1, and Transposase, IS4-like: ybcH, nfrA, nfrB, c1257, c1273, c1274, ycfX, ybcU, c1704, yciQ, pqqL, yddB, yddA, yegI, yegK, yegL, yehI, yfaL, c3655, c3664, yghD, c3703, yhbX, yheB, yhhZ, yrhA, yihF, yihL, yihM, yihN, yjjJ
Mixed, incl. Autochaperone domain type 1, and SbmA/BacA-like family: ybcH, nfrA, nfrB, c1273, c1274, ybcU, yciQ, pqqL, yddB, yddA, yehI, yfaL, c3655, c3664, yihF, yihL, yihM, yihN, yjjJ
Mixed, incl. Adhesin of bacterial autotransporter system, and SbmA/BacA-like family: c1273, c1274, yciQ, pqqL, yddB, yddA, yehI, c3655, c3664, yihF, yjjJ
Mixed, incl. Protein of unknown function DUF945, and Domain of unknown function DUF4132: yciQ, yehI, c3655, c3664, yihF
Mixed, incl. Type II secretion system protein GspE, N-terminal, and The UbiC transcription regulator-associated (UTRA) domain is a conserved ligand-binding domain that has a similar fold to PUBMED:12757941. It is believed to modulate activity of bacterial transcription factors in response to binding small molecules.: ybcH, nfrA, nfrB, yihL, yihM, yihN
Mixed, incl. Transposase, IS4-like, and Type II secretion system protein GspM: c1257, c1704, yegI, yegK, yegL, yghD, yhbX
RNA modification, and OBG-type guanine nucleotide-binding (G) domain: yabO, rlpA, ybeA, ybeB, yleA, cmk, yccW, ycfB, ychF, pth, yciL, yebH, yebU, rsuA, truA, yfcK, der, yfgB, yfhQ, yfiC, sfhB, ygbO, ygcA, yggH, ftsJ, yhbY, yhbZ, fmt, sun, yibK, thdF, gidB, gidA, yjbC, miaA, yjfH, yjgA
Type II protein secretion system complex: yheE, yheF, yheG, hofF, hofG, hofH, yheH, yheI, yheJ, yheK, pshM, hofD
Type II protein secretion system complex: yheG, hofF, hofG, hofH, yheH, yheI, yheJ
Mixed, incl. rRNA modification, and tRNA pseudouridine synthase activity: yabO, rlpA, ybeA, ybeB, yleA, cmk, yccW, ychF, pth, yciL, yebU, rsuA, truA, der, yfgB, sfhB, ygbO, ygcA, ftsJ, yhbY, yhbZ, fmt, sun, yjbC, miaA, yjgA
Mixed, incl. Pseudouridine synthesis, and OBG-type guanine nucleotide-binding (G) domain: yabO, rlpA, ybeA, ybeB, cmk, ychF, pth, yciL, rsuA, truA, der, sfhB, ygbO, ftsJ, yhbY, yhbZ, yjbC, yjgA
Cell aggregation, and Protein of unknown function DUF3987): ycdP, ycdQ, ycdR, ycdS, c1170, c1956, c3652
Pseudouridine synthesis, and Ribosomal large subunit binding: yabO, cmk, ychF, pth, yciL, rsuA, truA, der, ygbO, yjbC
Mixed, incl. Ribosomal large subunit binding, and Ferrous iron transport protein B: cmk, ychF, pth, yciL, der
